Path2Models BMID000000140659: Bisphenol degradation
Organism: Ruegeria sp. (strain TM1040)
1 reaction and 1 gene.
The model assigns no subsystems; reactions are grouped by the KEGG pathway of their KEGG reaction, so a group may be only a fragment of its pathway. Arrows are two-way because the pipeline did not curate directions.

- H(+) + 4-hydroxybenzoate + hydroquinone <-> 4-Hydroxyphenyl-4-hydroxybenzoate + H2O in the intracellular. R09105 (EC 3.1.1.-), encoded by TM1040_2601. KEGG R09105.